Organism: Tumebacillus flagellatus. Proteins placed by automatic annotation (unreviewed entries).

Sub-pathway: 7,8-diaminononanoate from 8-amino-7-oxononanoate (SAM route)
Step 1 of 1: adenosylmethionine--8-amino-7-oxononanoate transaminase (EC 2.6.1.62). Genes: bioA (EL26_12340, A0A074LPR1)
  (8S)-8-amino-7-oxononanoate + S-adenosyl-L-methionine = S-adenosyl-4-methylsulfanyl-2-oxobutanoate + (7R,8S)-7,8-diammoniononanoate [RHEA:16861]

Sub-pathway: biotin from 7,8-diaminononanoate
Step 1 of 2: dethiobiotin synthase (EC 6.3.3.3). Genes: bioD (EL26_12330, A0A074MAX5)
  (7R,8S)-7,8-diammoniononanoate + CO2 + ATP = (4R,5S)-dethiobiotin + ADP + phosphate + 3 H(+) [RHEA:15805]
  (7R,8S)-8-amino-7-(carboxyamino)nonanoate + ATP = (4R,5S)-dethiobiotin + ADP + phosphate + H(+) [RHEA:63684]
Step 2 of 2: biotin synthase (EC 2.8.1.6). Genes: bioB (EL26_12325, A0A074LLU4)
  (4R,5S)-dethiobiotin + (sulfur carrier)-SH + 2 reduced [2Fe-2S]-[ferredoxin] + 2 S-adenosyl-L-methionine = (sulfur carrier)-H + biotin + 2 5'-deoxyadenosine + 2 L-methionine + 2 oxidized [2Fe-2S]-[ferredoxin] [RHEA:22060]

Pathway: biotin biosynthesis (cofactor biosynthesis) in Tumebacillus flagellatus.
